One subsystem of AGORA2 Bacteroides uniformis ERR1022271, a genome-scale metabolic model of Bacteroides uniformis ERR1022271, version 2.01: 16 reactions and 14 genes.

1. aconitase (half-reaction A, Citrate hydro-lyase), EC 4.2.1.3
   Citrate <-> cis-Aconitate + H2O  (cytosol)
   Genes: unknown gene and ERR1022271.contigs.RAST.CDS.2985

2. aconitase (half-reaction B, Isocitrate hydro-lyase), EC 4.2.1.3
   cis-Aconitate + H2O <-> Isocitrate  (cytosol)
   Genes: ERR1022271.contigs.RAST.CDS.2985 and unknown gene

3. isocitrate dehydrogenase NAD, EC 1.1.1.41
   Isocitrate + NAD+ <-> 2-Oxoglutarate + CO2 + NADH  (cytosol)

4. isocitrate dehydrogenase (NADP), EC 1.1.1.42
   Isocitrate + NADP+ <-> 2-Oxoglutarate + CO2 + NADPH  (cytosol)

5. 2-oxoglutarate synthase (rev), EC 1.2.7.3
   CO2 + Reduced ferredoxin + Succinyl-CoA <-> 2-Oxoglutarate + CoA + Oxidized ferredoxin + H+  (cytosol)
   Genes: (ERR1022271.contigs.RAST.CDS.1545 or ERR1022271.contigs.RAST.CDS.1074) or ERR1022271.contigs.RAST.CDS.1548 or (ERR1022271.contigs.RAST.CDS.1547 or ERR1022271.contigs.RAST.CDS.1073) or ERR1022271.contigs.RAST.CDS.1544

6. Oxaloacetate synthase, reversible, EC 2.3.3.1, 2.3.3.3, 4.1.3.7
   Citrate + CoA + H+ <-> Acetyl-CoA + H2O + Oxaloacetate  (cytosol)
   Genes: ERR1022271.contigs.RAST.CDS.2987

7. Malate Dehydrogenase, EC 1.1.1.299, 1.1.1.37
   L-malate + NAD+ <-> H+ + NADH + Oxaloacetate  (cytosol)
   Genes: ERR1022271.contigs.RAST.CDS.2781 or ERR1022271.contigs.RAST.CDS.2114

8. phosphoenolpyruvate carboxykinase, EC 4.1.1.49
   ATP + Oxaloacetate <-> ADP + CO2 + Phosphoenolpyruvate  (cytosol)
   Genes: ERR1022271.contigs.RAST.CDS.1066

9. succinate dehyrdogenase, EC 1.3.99.1
   FADH2 + Ubiquinone-8 <-> FAD + Ubiquinol-8  (cytosol)
   Genes: ERR1022271.contigs.RAST.CDS.933 and ERR1022271.contigs.RAST.CDS.934

10. fumarate reductase, EC 1.3.99.1
   Fumarate + Menaquinol 8 -> Menaquinone 8 + Succinate  (cytosol)
   Genes: ERR1022271.contigs.RAST.CDS.933 or (ERR1022271.contigs.RAST.CDS.933 and ERR1022271.contigs.RAST.CDS.934)

11. succinate dehydrogenase, EC 1.3.5.2
   FAD + Succinate <-> FADH2 + Fumarate  (cytosol)
   Genes: ERR1022271.contigs.RAST.CDS.934 and unknown gene and ERR1022271.contigs.RAST.CDS.933

12. fumarate reductase, EC 1.3.99.1
   2-Demethylmenaquinol 8 + Fumarate -> 2-Demethylmenaquinone 8 + Succinate  (cytosol)
   Genes: ERR1022271.contigs.RAST.CDS.933 or (ERR1022271.contigs.RAST.CDS.933 and ERR1022271.contigs.RAST.CDS.934)

13. succinate dehydrogenase (irreversible), EC 1.3.5.2
   Ubiquinone-8 + Succinate -> Fumarate + Ubiquinol-8  (cytosol)
   Genes: ERR1022271.contigs.RAST.CDS.933 or (ERR1022271.contigs.RAST.CDS.934 and ERR1022271.contigs.RAST.CDS.933)

14. fumarate reductase, EC 1.3.99.1
   Fumarate + Ubiquinol-8 -> Ubiquinone-8 + Succinate  (cytosol)

15. succinyl-CoA synthetase (ADP-forming), EC 6.2.1.5
   ATP + CoA + Succinate <-> ADP + phosphate + Succinyl-CoA  (cytosol)

16. Fumarase, EC 4.2.1.2
   Fumarate + H2O <-> L-malate  (cytosol)
   Genes: ERR1022271.contigs.RAST.CDS.3480

Subsystem: Citric acid cycle